Clusters of the STRING functional association network
Organism: Gloeobacter violaceus PCC 7421

Restriction endonuclease type II-like, and Protein of unknown function DUF433: glr0309, glr0577, gll0613, gll0614, gsr0615, glr0616, glr0871, glr1098, glr1208, gll1561, glr1675, glr1790, glr1883, gsl2026, glr2347, gsr2395, glr2396, glr2397, glr2399, gll2664, gsl2688, gll2990, gll3077, gsl3078, gll3255, gll3812, glr3813, gll3981, gll3982, gll4091, glr4403
Restriction endonuclease type II-like: glr0309, glr0577, glr0871, glr1098, glr1208, gll1561, glr1675, glr1883, glr2347, gll2664, gll2990, gll3077, gsl3078, gll3255, gll3812, glr3813, gll4091, glr4403
Restriction endonuclease type II-like: glr0309, glr0577, gll1561, glr1675, glr1883, glr2347, gll2990, gll3255, gll3812, glr3813, gll4091, glr4403
Restriction endonuclease type II-like: glr0309, glr0577, gll2990, gll3812, glr3813, gll4091
Prohibitin, and Peptidase, FtsH: gll1844, gll1845, hsp33, ftsH-2, ftsH-3
Mixed, incl. Protein of unknown function DUF433, and Domain of unknown function DUF5615: gll0613, gll0614, gsr0615, glr0616, glr1790, gsl2026, gsr2395, glr2396, glr2397, glr2399, gsl2688, gll3981, gll3982
Protein of unknown function DUF433, and Domain of unknown function DUF5615: glr1790, gsl2026, gsl2688, gll3981, gll3982
Mixed, incl. Microtubule, and Glycoside hydrolase family 63: gsl1111, gll1112, gll1113, glr1115, glr1116
Anti-sigma factor, zinc-finger domain superfamily, and RNA polymerase sigma-70 like: gll0552, gll1416, gll1737, gll1738, gll1739, glr1763, glr1764, glr1765, gll2707, gll2708, glr3136, glr4357
Anti-sigma-K factor rskA, and Domain of unknown function DUF4394: gll0552, glr1763, glr1764, glr1765, glr4357
Mixed, incl. Aldo/keto reductase family, and Domain of unknown function DUF362: gll0542, glr0543, gll0838, glr0930, gll1462, gll1894, glr1925, gsl2046, gll2047, gll2048, gll2696, gll3031, glr3032, glr3033
Aldo/keto reductase family, and Domain of unknown function DUF362: gll0838, gll1894, glr1925, gll2696, gll3031, glr3032, glr3033
Mixed, incl. PurE domain, and Nickel cation binding: gll0542, glr0930, gll1462, gsl2046, gll2047, gll2048
Mixed, incl. Hsp70 protein, and Protein of unknown function DUF2997: gll3802, gll3803, gsl3804, ycf35-2, ycf46-2
Mixed, incl. Cell division site, and Response to heat: glr2961, glr2962, glr2963, glr2964, glr2965, glr2967, glr2968, glr2969, glr2970, glr2971
Mixed, incl. Cell division site, and WD40/YVTN repeat-like-containing domain superfamily: glr2963, glr2964, glr2965, glr2967, glr2968
Mixed, incl. PmbA/TldA metallopeptidase domain 1, and Nitrogen fixation: gll0607, gll0608, gsr0611, gsr0612, glr0971, gll1360, glr1361, gll1362, glr1364, glr1365, glr1366, glr1367, glr1444, gll1562, gll1563, gsr1564, glr1565, glr1566, gll3062, gll3063, gll3064, gll3065, glr3150, glr3151, glr3152, gsr3153, glr3154
Mixed, incl. PmbA/TldA metallopeptidase domain 1, and Nitrogen fixation: glr0971, gll1362, glr1364, glr1365, glr1366, glr1367, gll3062, gll3063, gll3064, gll3065, glr3150, glr3151, glr3152, gsr3153, glr3154
Mixed, incl. Nitrogen fixation, and PmbA/TldA metallopeptidase domain 1: glr0971, gll1362, glr1364, glr1365, glr1366, glr1367, gll3062, gll3063, gll3064, gll3065
Nitrogen fixation, and L,D-transpeptidase catalytic domain: glr0971, gll3062, gll3063, gll3064, gll3065
Mixed, incl. Peptidase family M28, and Helicase/UvrB, N-terminal: gll1362, glr1364, glr1365, glr1366, glr1367
Mixed, incl. TldD, and Helix-hairpin-helix motif: glr3150, glr3151, glr3152, gsr3153, glr3154
Mixed, incl. PmbA/TldA metallopeptidase domain 1, and Tellurite resistance protein TerB: gll0607, gll0608, gsr0611, gsr0612, gll1360, glr1361, glr1444, gll1562, gll1563, gsr1564, glr1565, glr1566
PmbA/TldA metallopeptidase domain 1, and L-methylmalonyl-CoA metabolic process: glr1361, glr1444, gll1562, gll1563, gsr1564, glr1565, glr1566
Mostly uncharacterized, incl. Bacteriophage T4, Gp19, tail tube, and Forkhead associated domain: gsl0424, gll0425, gll0426, gll0427, gll0428, gsl0429, gll0430, gll0431, glr0432, gll1012, gll1013, gll1014, gll1015, glr1359, gll1402, gll1403, gll1404, gll1406, gll1407, gll1408, gll1409, gll1410, gll1411, gll1412, gll1413, gsr1415, gll4095, gsl4096, gll4097, glr4099, glr4100, glr4101, glr4102, glr4103, glr4104, glr4105, gsr4106, glr4108, glr4109
Mixed, incl. Bacteriophage T4, Gp19, tail tube, and Forkhead associated domain: gsl0424, gll0425, gll0426, gll0427, gll0428, gsl0429, gll0430, gll0431, glr0432, gll1411, gll1412, gll1413, gll4095, gsl4096, gll4097, glr4099, glr4100, glr4101, glr4102, glr4103, glr4104, glr4105, gsr4106, glr4108, glr4109
Mixed, incl. Bacteriophage T4, Gp19, tail tube, and Forkhead associated domain: gsl0424, gll0425, gll0426, gll0427, gll0428, gsl0429, gll0430, gll0431, glr0432, gll1411, gll1412, gll1413, glr4099, glr4100, glr4101, glr4103, glr4104, glr4105
Mixed, incl. Bacteriophage T4, Gp19, tail tube, and CarboxypepD_reg-like domain: gll0426, gll0428, gll1411, gll1412, gll1413, glr4099, glr4100, glr4101, glr4103, glr4104, glr4105
Mostly uncharacterized, incl. Bacteriophage T4, Gp19, tail tube: gll0426, gll0428, gll1411, gll1412, gll1413, glr4100
Bacteriophage T4, Gp19, tail tube, and CarboxypepD_reg-like domain: glr4099, glr4101, glr4103, glr4104, glr4105
Mixed, incl. Cys/Met metabolism PLP-dependent enzyme, and Bacteriophage T4, Gp19, tail tube: gll4095, gsl4096, gll4097, glr4102, gsr4106, glr4108, glr4109
Mixed, incl. TOBE domain, and MetI-like superfamily: gll1012, gll1013, gll1014, gll1015, glr1359, gll1402, gll1403, gll1404, gll1406, gll1407, gll1408, gll1409, gll1410, gsr1415
Mixed, incl. Polyamine transport, and ABC-type polyamine transporter activity: glr1359, gll1402, gll1403, gll1404, gll1406, gll1407, gll1408, gll1409
Mixed, incl. Transposition, and Integrin alpha chain: glr0056, nblB, glr0982, glr0983, glr0984, gsr0985, gll1503, glr1837, glr1838, gsr1839, glr1840, glr1841, gll2620, gsl2621, glr3160, glr3161, glr3268, gll3347, gll3348, gll3349, glr3350, gll3456, gll3457, gsl3458, glr3459, gll3694, gll3851
Mixed, incl. Homologous recombination, and ATP-dependent activity, acting on DNA: gll0025, gll0034, recJ, gll0066, gll0084, gll0203, glr0223, recN, ycf41, polA, gidB, gll0709, glr0727, gidA, topA, mutS, recG, mutL, dnaX, uvrC, glr1449, dnaA, dnaX-2, uvrB, gyrA, glr2394, recF, radA, glr2452, glr2487, glr2488, gyrB, glr2510, glr2548, recQ, glr2668, ruvA, glr2942, gyrA-2, ruvB, topA-2, dnaN, ruvC, recA, radC, recR, uvrC-2, glr3637, gll3642, glr3726, gll3837, dnaE, recQ-2, dnaG, uvrA
Mixed, incl. Integrin alpha chain, and Domain of unknown function (DUF4915): glr0984, gll1503, gsr1839, glr1840, glr1841, gll2620, glr3160, glr3161, glr3268, gll3347, gll3348, gll3349, glr3350
Domain of unknown function DUF4277, and Transposase, IS4-like: gll2620, glr3268, gll3347, gll3348, gll3349
Mixed, incl. DNA repair, and DNA topological change: recJ, gll0084, glr0223, recN, polA, gidB, gll0709, glr0727, gidA, topA, mutS, recG, mutL, uvrC, glr1449, dnaA, uvrB, gyrA, glr2394, recF, radA, glr2452, gyrB, glr2510, glr2548, recQ, ruvA, gyrA-2, ruvB, topA-2, dnaN, ruvC, recA, radC, recR, uvrC-2, glr3637, gll3642, glr3726, gll3837, recQ-2, uvrA
Integrin alpha chain, and Domain of unknown function (DUF4915): glr0984, gll1503, gsr1839, glr1840, glr1841
DNA repair, and DNA topological change: recJ, gll0084, glr0223, recN, polA, gll0709, glr0727, topA, recG, uvrC, glr1449, dnaA, uvrB, gyrA, glr2394, recF, radA, gyrB, glr2510, glr2548, recQ, ruvA, gyrA-2, ruvB, topA-2, dnaN, ruvC, recA, recR, uvrC-2, gll3642, glr3726, gll3837, recQ-2, uvrA
